Coenzyme A biosynthesis in Streptomyces scopuliridis RB72

Class: Cofactor biosynthesis. Proteins placed by automatic annotation (unreviewed entries).

Sub-pathway: CoA from (R)-pantothenate
Step 1 of 5: pantothenate kinase (EC 2.7.1.33). Genes: coaA (Y717_01500, A0A2T7T4M5), coaX (Y717_17010, A0A2T7TEL2)
  (R)-pantothenate + ATP = (R)-4'-phosphopantothenate + ADP + H(+) [RHEA:16373]
Step 3 of 5: phosphopantothenoylcysteine decarboxylase (EC 4.1.1.36); phosphopantothenate--cysteine ligase (CTP) (EC 6.3.2.5). Genes: coaBC (Y717_23565, A0A2T7SX70)
  N-[(R)-4-phosphopantothenoyl]-L-cysteine + H(+) = (R)-4'-phosphopantetheine + CO2 [RHEA:16793]
  (R)-4'-phosphopantothenate + L-cysteine + CTP = N-[(R)-4-phosphopantothenoyl]-L-cysteine + CMP + diphosphate + H(+) [RHEA:19397]
Step 4 of 5: pantetheine-phosphate adenylyltransferase (EC 2.7.7.3). Genes: coaD (Y717_22220, A0A2T7TDB1)
  (R)-4'-phosphopantetheine + ATP + H(+) = 3'-dephospho-CoA + diphosphate [RHEA:19801]
Step 5 of 5: dephospho-CoA kinase (EC 2.7.1.24). Genes: coaE (Y717_10310, A0A2T7SPE5)
  3'-dephospho-CoA + ATP = ADP + CoA + H(+) [RHEA:18245]
